MapMan bin: RNA processing > RNA modification > thiolation > CTU1-URM1 pathway > adenylyltransferase (CNX5)
Species: Cenchrus purpureus
Database: MapMan bin assignment (PLAZA 5.0)
Identifier: 16.5.5.1.3
Parent bin: RNA processing > RNA modification > thiolation > CTU1-URM1 pathway

Genes assigned to this bin (6):
- GWHGAORA017188
- GWHGAORA021953
- GWHGAORA021977
- GWHGAORA021979
- GWHGAORA053431
- GWHGAORA062534
